Protein modification > lipidation > glycophosphatidylinositol (GPI) anchor addition
Selaginella moellendorffii, MapMan bin assignment (PLAZA 5.0)

Identifier: 18.3.4
Parent bin: Protein modification > lipidation
Child terms with annotated genes: Protein modification > lipidation > glycophosphatidylinositol (GPI) anchor addition > GPI pre-assembly (12); Protein modification > lipidation > glycophosphatidylinositol (GPI) anchor addition > GPI transamidase complex (19)

Protein modification > lipidation > glycophosphatidylinositol (GPI) anchor addition > GPI pre-assembly (12):
SMO116G0486, SMO118G0414, SMO172G0226, SMO174G0201, SMO203G0184, SMO232G0013, SMO241G0031, SMO244G0055, SMO351G0301, SMO353G0094, SMO358G0075, SMO367G0314

Protein modification > lipidation > glycophosphatidylinositol (GPI) anchor addition > GPI transamidase complex (19):
SMO270G0127 SMO174G0204 SMO353G0187 SMO356G0549 SMO108G0005 SMO259G0051 SMO108G0003 SMO259G0028 SMO313G0001 SMO108G0004 SMO259G0055 SMO108G0002 SMO259G0024 SMO259G0015 SMO259G0038 SMO229G0017 SMO108G0001 SMO259G0021 SMO134G0274
